Organism: Rhodnius neglectus. Proteins placed by automatic annotation (unreviewed entries).

Sub-pathway: FMN from riboflavin (ATP route)
Step 1 of 1: riboflavin kinase (EC 2.7.1.26). Genes: A0A0P4VFS1
  riboflavin + ATP = FMN + ADP + H(+) [RHEA:14357]

Pathway: FMN biosynthesis (cofactor biosynthesis) in Rhodnius neglectus.
